# Graft-versus-host disease - Ailuropoda melanoleuca (giant panda)
KEGG pathway aml05332
Organism: Ailuropoda melanoleuca (giant panda) (Eukaryotes > Animals > Mammals > Carnivora)
The steps and any description are KEGG's general ones. This genome's genes are matched to them by orthology.
Class: Human Diseases > Immune disease

## Interactions and regulation (reference wiring, genes placed by orthology)
- Key: -> activation, -| inhibition, => induced expression, =| repressed expression, --- binding, -+- dissociation, ..> indirect effect, -/- lost interaction, ... state change.
- FASLG -> FAS
- 100465524 [MHC1] group (100465524 [MHC1], 100466374 [MHC1], AIME-128, AIME-152, AIME-1906, 105241843 [MHC1], 109488766 [MHC1]) -> 100478379 [TRAV]/105234922 [TRAV]/100477837 [TRBV]
- CD80/CD86 -> CD28
- 100463634 [MHC2] group (100463634 [MHC2], 100463773 [MHC2], 100464025 [MHC2], 100464279 [MHC2], 100464393 [MHC2], 100464636 [MHC2], 100464780 [MHC2], 100477284 [MHC2], 100478290 [MHC2], 100478546 [MHC2], 100484974 [MHC2]) -> 100478379 [TRAV]/105234922 [TRAV]/100477837 [TRBV]
- 100465524 [MHC1] group -/- KIR3DL2 group (KIR3DL2, KLRD1, 100478771 [KLRC1], 100479023 [KLRC1], 100479279 [KLRC1], 100479524 [KLRC1], 105241798 [KLRC1])

## Genes
- 100464420: granzyme B-like [K01353; EC 3.4.21.79]
- TNF (100471563): tumor necrosis factor-like [K03156]
- IL1A (100481122): interleukin-1 alpha-like [K04383]
- FASLG (100468235): tumor necrosis factor ligand superfamily member 6-like [K04389]
- FAS (100473767): tumor necrosis factor receptor superfamily member 6-like [K04390]
- IL1B (100480874): interleukin-1 beta-like [K04519]
- IFNG (100462659): interferon, gamma [K04687]
- IL6 (100477151): interleukin 6 (interferon, beta 2) [K05405]
- 117803984: interleukin 6 [K05405]
- CD80 (100480227): t-lymphocyte activation antigen CD80-like [K05412]
- CD86 (100483382): t-lymphocyte activation antigen CD86-like [K05413]
- IL2 (100480862): interleukin 2 [K05429]
- CD28 (100477902): t-cell-specific surface glycoprotein CD28-like [K06470]
- KLRD1 (105234734): natural killer cells antigen CD94 isoform X1 [K06516]
- 100478771: NKG2-A/NKG2-B type II integral membrane protein-like [K06541]
- 100479023: NKG2-F type II integral membrane protein isoform X1 [K06541]
- 100479279: NKG2-A/NKG2-B type II integral membrane protein-like [K06541]
- 100479524: NKG2-A/NKG2-B type II integral membrane protein-like [K06541]
- 105241798: NKG2-A/NKG2-B type II integral membrane protein isoform X1 [K06541]
- 100465524: LOW QUALITY PROTEIN: patr class I histocompatibility antigen, CH28 alpha chain-like [K06751]
- 100466374: class I histocompatibility antigen [K06751]
- AIME-128 (100470568): DLA class I histocompatibility antigen, A9/A9 alpha chain [K06751]
- AIME-152 (100476691): class I histocompatibility antigen, Aime-152 [K06751]
- AIME-1906 (100483904): class I histocompatibility antigen [K06751]
- 105241843: LOW QUALITY PROTEIN: class I histocompatibility antigen, Gogo-B*0102 alpha chain [K06751]
- 109488766: saoe class I histocompatibility antigen, A alpha chain-like [K06751]
- 100463634: LOW QUALITY PROTEIN: HLA class II histocompatibility antigen, DP beta 1 chain [K06752]
- 100463773: SLA class II histocompatibility antigen [K06752]
- 100464025: LOW QUALITY PROTEIN: SLA class II histocompatibility antigen, DQ haplotype C alpha chain [K06752]
- 100464279: HLA class II histocompatibility antigen [K06752]
- 100464393: HLA class II histocompatibility antigen [K06752]
- 100464636: HLA class II histocompatibility antigen [K06752]
- 100464780: DLA class II histocompatibility antigen [K06752]
- 100477284: HLA class II histocompatibility antigen [K06752]
- 100478290: HLA class II histocompatibility antigen [K06752]
- 100478546: DLA class II histocompatibility antigen, DR-1 beta chain-like [K06752]
- 100484974: HLA class II histocompatibility antigen [K06752]
- PRF1 (100473675): perforin 1 (pore forming protein) [K07818]
- KIR3DL2 (100470457): killer cell immunoglobulin-like receptor 3DL2-like [K07980]
- 100478379: uncharacterized LOC100478379 [K10784]
- 105234922: M1-specific T cell receptor alpha chain isoform X1 [K10784]
- 100477837: t-cell receptor beta chain T17T-22-like [K10785]
